Organism: Lentzea fradiae. Proteins placed by automatic annotation (unreviewed entries).

Sub-pathway: sulfite from sulfate
Step 1 of 3: sulfate adenylyltransferase (EC 2.7.7.4); adenylyl-sulfate kinase (EC 2.7.1.25). Genes: cysC (SAMN05216553_105183, A0A1G7RAD4)
  sulfate + ATP + H(+) = adenosine 5'-phosphosulfate + diphosphate [RHEA:18133]
  adenosine 5'-phosphosulfate + ATP = 3'-phosphoadenylyl sulfate + ADP + H(+) [RHEA:24152]
Step 2 of 3: adenylyl-sulfate kinase (EC 2.7.1.25). Genes: SAMN05216553_11938 (A0A1G8BF89)
  adenosine 5'-phosphosulfate + ATP = 3'-phosphoadenylyl sulfate + ADP + H(+) [RHEA:24152]

Pathway: hydrogen sulfide biosynthesis (sulfur metabolism) in Lentzea fradiae.
